Oxidative phosphorylation in Seohaeicola zhoushanensis

Class: Energy metabolism. Proteins placed by automatic annotation (unreviewed entries).

Member: cytochrome-c oxidase (EC 7.1.1.9). Genes: ccoN (GCM10017056_11240, A0A8J3GVS1), GCM10017056_50960 (A0A8J3H304)
  4 Fe(II)-[cytochrome c] + O2 + 8 H(+)(in) = 4 Fe(III)-[cytochrome c] + 2 H2O + 4 H(+)(out) [RHEA:11436]
Other members. Genes: ccoP (GCM10017056_11210, A0A8J3GVF1), GCM10017056_50930 (A0A8J3MB77)
